A KEGG organism pathway
Organism: Marinobacter alkaliphilus (Prokaryotes > Bacteria > other Gammaproteobacteria > Marinobacter)
The steps and any description are KEGG's general ones. This genome's genes are matched to them by orthology.

Reaction sequence 1 (genes listed for only part of it):
1. D-Glyceraldehyde 3-phosphate + Pyruvate <=> 1-Deoxy-D-xylulose 5-phosphate. Pyruvate + D-Glyceraldehyde 3-phosphate <=> 1-Deoxy-D-xylulose 5-phosphate + CO2 (R05636, EC 2.2.1.7). Catalysed by 1-deoxy-D-xylulose-5-phosphate synthase: dxs (PBN92_04195).
2. 1-Deoxy-D-xylulose 5-phosphate => 2-C-Methyl-D-erythritol 4-phosphate. 2-C-Methyl-D-erythritol 4-phosphate + NADP+ <=> 1-Deoxy-D-xylulose 5-phosphate + NADPH + H+ (R05688, EC 1.1.1.267). Catalysed by 1-deoxy-D-xylulose-5-phosphate reductoisomerase: ispC (PBN92_12700).
3. 2-C-Methyl-D-erythritol 4-phosphate => 4-(Cytidine 5'-diphospho)-2-C-methyl-D-erythritol. 2-C-Methyl-D-erythritol 4-phosphate + CTP <=> 4-(Cytidine 5'-diphospho)-2-C-methyl-D-erythritol + Diphosphate (R05633, EC 2.7.7.60). Catalysed by 2-C-methyl-D-erythritol 4-phosphate cytidylyltransferase: ispD (PBN92_12020).
4. 4-(Cytidine 5'-diphospho)-2-C-methyl-D-erythritol => 2-Phospho-4-(cytidine 5'-diphospho)-2-C-methyl-D-erythritol. 4-(Cytidine 5'-diphospho)-2-C-methyl-D-erythritol + ATP <=> 2-Phospho-4-(cytidine 5'-diphospho)-2-C-methyl-D-erythritol + ADP (R05634, EC 2.7.1.148). Catalysed by 4-diphosphocytidyl-2-C-methyl-D-erythritol kinase: ispE (PBN92_04530).
5. 2-Phospho-4-(cytidine 5'-diphospho)-2-C-methyl-D-erythritol => 2-C-Methyl-D-erythritol 2,4-cyclodiphosphate. 2-Phospho-4-(cytidine 5'-diphospho)-2-C-methyl-D-erythritol <=> 2-C-Methyl-D-erythritol 2,4-cyclodiphosphate + CMP (R05637, EC 4.6.1.12). Catalysed by 2-C-methyl-D-erythritol 2,4-cyclodiphosphate synthase: ispF (PBN92_12015).
6. 2-C-Methyl-D-erythritol 2,4-cyclodiphosphate => 1-Hydroxy-2-methyl-2-butenyl 4-diphosphate. 2-C-Methyl-D-erythritol 2,4-cyclodiphosphate + 2 Reduced ferredoxin <=> 1-Hydroxy-2-methyl-2-butenyl 4-diphosphate + H2O + 2 Oxidized ferredoxin (R08689, EC 1.17.7.1). Catalysed by (E)-4-hydroxy-3-methylbut-2-enyl-diphosphate synthase: ispG (PBN92_10980). Alternatively: 1-Hydroxy-2-methyl-2-butenyl 4-diphosphate + H2O + Oxidized flavodoxin <=> 2-C-Methyl-D-erythritol 2,4-cyclodiphosphate + Reduced flavodoxin (R10859, EC 1.17.7.3). Catalysed by (E)-4-hydroxy-3-methylbut-2-enyl-diphosphate synthase: ispG.
7. 1-Hydroxy-2-methyl-2-butenyl 4-diphosphate => Isopentenyl diphosphate. 1-Hydroxy-2-methyl-2-butenyl 4-diphosphate + 2 Reduced ferredoxin + 2 H+ <=> Isopentenyl diphosphate + 2 Oxidized ferredoxin + H2O (R05884, EC 1.17.7.4). Catalysed by 4-hydroxy-3-methylbut-2-en-1-yl diphosphate reductase: ispH (PBN92_03860).
8. Isopentenyl diphosphate <=> Dimethylallyl diphosphate. Reaction R01123. No gene is listed for this step.

Reaction sequence 2:
1. Dimethylallyl diphosphate + Isopentenyl diphosphate => Geranyl diphosphate. Dimethylallyl diphosphate + Isopentenyl diphosphate <=> Diphosphate + Geranyl diphosphate (R01658, EC 2.5.1.1). Catalysed by geranylgeranyl diphosphate synthase, type II: ispA (PBN92_04200).
2. Geranyl diphosphate + Isopentenyl diphosphate => trans,trans-Farnesyl diphosphate. Geranyl diphosphate + Isopentenyl diphosphate <=> Diphosphate + trans,trans-Farnesyl diphosphate (R02003, EC 2.5.1.10). Catalysed by geranylgeranyl diphosphate synthase, type II: ispA.
3. trans,trans-Farnesyl diphosphate + Isopentenyl diphosphate => Geranylgeranyl diphosphate. trans,trans-Farnesyl diphosphate + Isopentenyl diphosphate <=> Diphosphate + Geranylgeranyl diphosphate (R02061, EC 2.5.1.29). Catalysed by geranylgeranyl diphosphate synthase, type II: ispA.

Further reactions:
  Acetyl-CoA <=> Acetoacetyl-CoA. 2 Acetyl-CoA <=> CoA + Acetoacetyl-CoA (R00238, EC 2.3.1.9). Catalysed by acetyl-CoA C-acetyltransferase: PBN92_05905, PBN92_06475, PBN92_12250, PBN92_13485, PBN92_16225.
  trans-Anhydromevalonate 5-phosphate => Isopentenyl phosphate. trans-Anhydromevalonate 5-phosphate <=> Isopentenyl phosphate + CO2 (R12895, EC 4.1.1.126). Catalysed by flavin prenyltransferase: PBN92_04385.
  1-Hydroxy-2-methyl-2-butenyl 4-diphosphate => Dimethylallyl diphosphate. Dimethylallyl diphosphate + 2 Oxidized ferredoxin + H2O <=> 1-Hydroxy-2-methyl-2-butenyl 4-diphosphate + 2 Reduced ferredoxin + 2 H+ (R08210, EC 1.17.7.4). Catalysed by 4-hydroxy-3-methylbut-2-en-1-yl diphosphate reductase: ispH.
  trans,trans-Farnesyl diphosphate => di-trans,poly-cis-Undecaprenyl diphosphate. trans,trans-Farnesyl diphosphate + 8 Isopentenyl diphosphate <=> di-trans,poly-cis-Undecaprenyl diphosphate + 8 Diphosphate (R06447, EC 2.5.1.31). Catalysed by undecaprenyl diphosphate synthase: uppS (PBN92_12710).
  trans,trans-Farnesyl diphosphate => all-trans-Octaprenyl diphosphate. trans,trans-Farnesyl diphosphate + 5 Isopentenyl diphosphate <=> all-trans-Octaprenyl diphosphate + 5 Diphosphate (R09248, EC 2.5.1.90). Catalysed by octaprenyl-diphosphate synthase: PBN92_03805.

Name of this pathway: Terpenoid backbone biosynthesis - Marinobacter alkaliphilus
KEGG pathway mall00900
Class: Metabolism > Metabolism of terpenoids and polyketides
